Pathway: Glycosphingolipid biosynthesis - ganglio series - Bactrocera oleae (olive fruit fly)
KEGG pathway bod00604
Organism: Bactrocera oleae (olive fruit fly) (Eukaryotes > Animals > Insects > Diptera)
The steps and any description are KEGG's general ones. This genome's genes are matched to them by orthology.
Class: Metabolism > Glycan biosynthesis and metabolism

Reactions
* GM1 => GM2. GM1 + H2O <=> GM2 + D-Galactose (R06010, EC 3.2.1.23). Catalysed by beta-galactosidase: Ect3 (106620584), Gal (106624723).
* GM2 => GM3. GM2 + H2O <=> GM3 + N-Acetyl-D-galactosamine (R06004, EC 3.2.1.52). Catalysed by hexosaminidase: Hexo2 (106615815), Hexo1 (106616601), 106619333, 106624042.

Other genes on the map
* 106618547: acetyl-coenzyme [K03372; EC 2.3.1.-]
